Primary bile acid biosynthesis in Candidatus Cibiobacter qucibialis (metagenomic species pangenome msp_0124)
Subsystem of Gut microbiome atlas model msp_0124, a genome-scale metabolic model of Candidatus Cibiobacter qucibialis (metagenomic species pangenome msp_0124). It holds 8 reactions.
The model file names no subsystems; reactions are grouped by the subsystem or pathway that their identifiers have in BiGG, VMH, KEGG or MetaCyc, so a group may be only a fragment of its pathway.

1. Taurocholate amidohydrolase (rxn02015), EC 3.5.1.24
   H2O + Taurocholate ⇌ Taurine + Cholate  (cytosol)

2. chenodeoxycholoyltaurine amidohydrolase (rxn02796), EC 3.5.1.24, 3.5.1.74
   H2O + Taurochenodeoxycholate ⇌ Taurine + Chenodiol  (cytosol)

3. Glycochenodeoxycholate amidohydrolase (rxn02795), EC 3.5.1.24
   H2O + Glycochenodeoxycholate ⇌ Glycine + Chenodiol  (cytosol)

4. Glycocholate amidohydrolase (rxn04068), EC 3.5.1.24
   H2O + Glycocholate ⇌ Glycine + Cholate  (cytosol)

5. 3alpha,7alpha-Dihydroxy-5beta-cholestane:NAD+ oxidoreductase (rxn03292), EC 1.1.1.50, 1.1.1.53
   NADH + H+ + 7alpha-Hydroxy-5beta-cholestan-3-one → NAD + 5beta-Cholestane-3alpha,7alpha-diol  (cytosol)

6. 3alpha,7alpha-Dihydroxy-5beta-cholestane:NADP+ oxidoreductase (rxn03293), EC 1.1.1.50, 1.1.1.53
   NADPH + H+ + 7alpha-Hydroxy-5beta-cholestan-3-one → NADP + 5beta-Cholestane-3alpha,7alpha-diol  (cytosol)

7. 3alpha,7alpha,12alpha-Trihydroxy-5beta-cholestane:NAD+ (rxn03295), EC 1.1.1.50, 1.1.1.53
   NADH + H+ + 7alpha,12alpha-Dihydroxy-5beta-cholestan-3-one → NAD + 3alpha,7alpha,12alpha-Trihydroxycoprostane  (cytosol)

8. 3alpha,7alpha,12alpha-Trihydroxy-5beta-cholestane:NADP+ (rxn03296), EC 1.1.1.50, 1.1.1.53
   NADPH + H+ + 7alpha,12alpha-Dihydroxy-5beta-cholestan-3-one → NADP + 3alpha,7alpha,12alpha-Trihydroxycoprostane  (cytosol)